Pathway: Pantothenate and CoA biosynthesis - Aquirufa antheringensis
KEGG pathway aanh00770
Organism: Aquirufa antheringensis (Prokaryotes > Bacteria > Bacteroidota > Aquirufa)
Genes are placed on KEGG's reference pathway by orthology. The organism may not use every step.
Class: Metabolism > Metabolism of cofactors and vitamins

[Pantothenate biosynthesis, valine/L-aspartate => pantothenate (module M00119, partly present)]
(1) L-Valine <=> 3-Methyl-2-oxobutanoic acid. L-Valine + 2-Oxoglutarate <=> 3-Methyl-2-oxobutanoic acid + L-Glutamate (R01214, EC 2.6.1.42). Catalysed by branched-chain amino acid aminotransferase: G9X63_00940.
(2) 3-Methyl-2-oxobutanoic acid => 2-Dehydropantoate. 5,10-Methylenetetrahydrofolate + 3-Methyl-2-oxobutanoic acid + H2O <=> Tetrahydrofolate + 2-Dehydropantoate (R01226, EC 2.1.2.11). Catalysed by 3-methyl-2-oxobutanoate hydroxymethyltransferase: panB (G9X63_04935).
(3) 2-Dehydropantoate <=> (R)-Pantoate. Reaction R02472. No gene is listed for this step.
(4) New starting compound: L-Aspartate => beta-Alanine. L-Aspartate <=> beta-Alanine + CO2 (R00489, EC 4.1.1.11). Catalysed by aspartate 1-decarboxylase: G9X63_04940.
(5) (R)-Pantoate + beta-Alanine => Pantothenate. ATP + (R)-Pantoate + beta-Alanine <=> AMP + Diphosphate + Pantothenate (R02473, EC 6.3.2.1). Catalysed by pantoate--beta-alanine ligase: panC (G9X63_04930).

[Further reactions]
D-4'-Phosphopantothenate => (R)-4'-Phosphopantothenoyl-L-cysteine. CTP + D-4'-Phosphopantothenate + L-Cysteine <=> CMP + Diphosphate + (R)-4'-Phosphopantothenoyl-L-cysteine (R04231, EC 6.3.2.5). Catalysed by phosphopantothenoylcysteine decarboxylase / phosphopantothenate---cysteine ligase: coaBC (G9X63_04925).
(R)-4'-Phosphopantothenoyl-L-cysteine => Pantetheine 4'-phosphate. (R)-4'-Phosphopantothenoyl-L-cysteine <=> Pantetheine 4'-phosphate + CO2 (R03269, EC 4.1.1.36). Catalysed by phosphopantothenoylcysteine decarboxylase / phosphopantothenate---cysteine ligase: coaBC.
Pantetheine 4'-phosphate <=> Dephospho-CoA. ATP + Pantetheine 4'-phosphate <=> Diphosphate + Dephospho-CoA (R03035, EC 2.7.7.3). Catalysed by pantetheine-phosphate adenylyltransferase: coaD (G9X63_00060).
3-Aminopropanal => beta-Alanine. 3-Aminopropanal + NAD+ + H2O <=> beta-Alanine + NADH + H+ (R00904, EC 1.2.1.3). Catalysed by aldehyde dehydrogenase (NAD+): G9X63_10020.
Pyruvate => (S)-2-Acetolactate. (S)-2-Acetolactate + CO2 <=> 2 Pyruvate (R00226, EC 2.2.1.6). Catalysed by acetolactate synthase I/II/III large subunit: ilvB (G9X63_07655); acetolactate synthase I/III small subunit: ilvN (G9X63_07660).
(S)-2-Acetolactate => (R)-2,3-Dihydroxy-3-methylbutanoate. (R)-2,3-Dihydroxy-3-methylbutanoate + NADP+ <=> (S)-2-Acetolactate + NADPH + H+ (R04439, EC 1.1.1.86). Catalysed by ketol-acid reductoisomerase: ilvC (G9X63_07665).
(R)-2,3-Dihydroxy-3-methylbutanoate => 3-Methyl-2-oxobutanoic acid. (R)-2,3-Dihydroxy-3-methylbutanoate <=> 3-Methyl-2-oxobutanoic acid + H2O (R04441, EC 4.2.1.9). Catalysed by dihydroxy-acid dehydratase: ilvD (G9X63_07650).

[Modules complete in this genome]
Valine/isoleucine biosynthesis, pyruvate => valine / 2-oxobutanoate => isoleucine (M00019)
